Organism: Setophaga kirtlandii. Proteins placed by automatic annotation (unreviewed entries).

Sub-pathway: L-serine from 3-phospho-D-glycerate
Step 2 of 3: phosphoserine transaminase (EC 2.6.1.52). Genes: Psat1 (SETKIR_R07255, A0A7L0QHZ4)
  O-phospho-L-serine + 2-oxoglutarate = 3-phosphooxypyruvate + L-glutamate [RHEA:14329]
Step 3 of 3: phosphoserine phosphatase (EC 3.1.3.3). Genes: Psph (SETKIR_R06766, A0A7L0QGL5)
  O-phospho-D-serine + H2O = D-serine + phosphate [RHEA:24873]
  O-phospho-L-serine + H2O = L-serine + phosphate [RHEA:21208]

Pathway: L-serine biosynthesis (amino-acid biosynthesis) in Setophaga kirtlandii.
